One subsystem of EMBL GEMs Salinicoccus carnicancri Crm, a genome-scale metabolic model of Salinicoccus carnicancri Crm: 22 reactions and 25 genes.
The model file names no subsystems; reactions are grouped by the subsystem or pathway that their identifiers have in BiGG, VMH, KEGG or MetaCyc, so a group may be only a fragment of its pathway.

1. Phosphoribosylaminoimidazole carboxylase (mutase rxn), EC 5.4.99.18
   5-amino-1-(5-phospho-D-ribosyl)imidazole-4-carboxylate <=> 5-phosphoribosyl-5-carboxyaminoimidazole  (cytosol)
   Genes: WP_026090237.1

2. Aspartate carbamoyltransferase, EC 2.1.3.2
   L-Aspartate + Carbamoyl phosphate => N-Carbamoyl-L-aspartate + H+ + Phosphate  (cytosol)
   Genes: WP_017548469.1

3. Dihydroorotase, EC 3.5.2.3
   (S)-Dihydroorotate + H2O <=> N-Carbamoyl-L-aspartate + H+  (cytosol)
   Genes: WP_017548470.1 or WP_017549487.1

4. CTP synthase (glutamine), EC 6.3.4.2
   ATP + L-Glutamine + H2O + UTP => ADP + CTP + L-Glutamate + 2 H+ + Phosphate  (cytosol)
   Genes: WP_017549627.1

5. Dihydoorotic acid dehydrogenase  irreversible, EC 1.3.99.11
   (S)-Dihydroorotate + O2 => Hydrogen peroxide + Orotate  (cytosol)
   Genes: WP_017548473.1 and WP_017548474.1

6. Orotate phosphoribosyltransferase, EC 2.4.2.10
   Orotidine 5'-phosphate + Diphosphate <=> Orotate + 5-Phospho-alpha-D-ribose 1-diphosphate  (cytosol)
   Genes: WP_017548476.1

7. Glutamine phosphoribosyldiphosphate amidotransferase, EC 2.4.2.14
   L-Glutamine + H2O + 5-Phospho-alpha-D-ribose 1-diphosphate => L-Glutamate + Diphosphate + 5-Phospho-beta-D-ribosylamine  (cytosol)
   Genes: WP_017548378.1

8. Phosphoribosylglycinamide synthase, EC 6.3.4.13
   ATP + Glycine + 5-Phospho-beta-D-ribosylamine <=> ADP + N1-(5-Phospho-D-ribosyl)glycinamide + H+ + Phosphate  (cytosol)
   Genes: WP_017548382.1

9. Phosphoribosylglycinamide formyltransferase, EC 2.1.2.2
   10-Formyltetrahydrofolate + N1-(5-Phospho-D-ribosyl)glycinamide <=> N2-Formyl-N1-(5-phospho-D-ribosyl)glycinamide + H+ + 5,6,7,8-Tetrahydrofolate  (cytosol)
   Genes: WP_017548380.1

10. Phosphoribosylformylglycinamidine synthase, EC 6.3.5.3
   ATP + N2-Formyl-N1-(5-phospho-D-ribosyl)glycinamide + L-Glutamine + H2O => ADP + 2-(Formamido)-N1-(5-phospho-D-ribosyl)acetamidine + L-Glutamate + H+ + Phosphate  (cytosol)
   Genes: WP_017548375.1 and WP_017548376.1 and WP_017548377.1

11. Phosphoribosylaminoimidazole synthase, EC 6.3.3.1
   ATP + 2-(Formamido)-N1-(5-phospho-D-ribosyl)acetamidine => ADP + 5-amino-1-(5-phospho-D-ribosyl)imidazole + 2 H+ + Phosphate  (cytosol)
   Genes: WP_017548379.1

12. Phosphoribosylaminoimidazole carboxylase, EC 6.3.4.18
   5-amino-1-(5-phospho-D-ribosyl)imidazole + ATP + Bicarbonate => 5-phosphoribosyl-5-carboxyaminoimidazole + ADP + H+ + Phosphate  (cytosol)
   Genes: WP_017548373.1

13. Phosphoribosylaminoimidazolecarboxamide formyltransferase, EC 2.1.2.3
   10-Formyltetrahydrofolate + 5-Amino-1-(5-Phospho-D-ribosyl)imidazole-4-carboxamide <=> 5-Formamido-1-(5-phospho-D-ribosyl)imidazole-4-carboxamide + 5,6,7,8-Tetrahydrofolate  (cytosol)
   Genes: WP_017548381.1

14. IMP cyclohydrolase, EC 3.5.4.10
   H2O + IMP <=> 5-Formamido-1-(5-phospho-D-ribosyl)imidazole-4-carboxamide  (cytosol)
   Genes: WP_017548381.1

15. Orotidine-5'-phosphate decarboxylase, EC 4.1.1.23
   H+ + Orotidine 5'-phosphate => CO2 + UMP  (cytosol)
   Genes: WP_017548475.1

16. Phosphoribosylaminoimidazolesuccinocarboxamide synthase, EC 6.3.2.6
   5-amino-1-(5-phospho-D-ribosyl)imidazole-4-carboxylate + L-Aspartate + ATP => (S)-2-[5-Amino-1-(5-phospho-D-ribosyl)imidazole-4-carboxamido]succinate + ADP + H+ + Phosphate  (cytosol)
   Genes: WP_017547395.1 or WP_026090238.1

17. Adenylosuccinate lyase, EC 4.3.2.2
   (S)-2-[5-Amino-1-(5-phospho-D-ribosyl)imidazole-4-carboxamido]succinate <=> 5-Amino-1-(5-Phospho-D-ribosyl)imidazole-4-carboxamide + Fumarate  (cytosol)
   Genes: WP_017549348.1

18. Adenylsuccinate lyase, EC 4.3.2.2
   N6-(1,2-Dicarboxyethyl)-AMP <=> AMP + Fumarate  (cytosol)
   Genes: WP_017549348.1

19. Adenylosuccinate synthase, EC 6.3.4.4
   L-Aspartate + GTP + IMP => N6-(1,2-Dicarboxyethyl)-AMP + GDP + 2 H+ + Phosphate  (cytosol)
   Genes: WP_017547461.1

20. GMP reductase, EC 1.7.1.7
   GMP + 2 H+ + Nicotinamide adenine dinucleotide phosphate - reduced => IMP + Nicotinamide adenine dinucleotide phosphate + Ammonium  (cytosol)
   Genes: WP_017547587.1

21. IMP dehydrogenase, EC 1.1.1.205
   H2O + IMP + Nicotinamide adenine dinucleotide => H+ + Nicotinamide adenine dinucleotide - reduced + Xanthosine 5'-phosphate  (cytosol)
   Genes: WP_017547427.1

22. GMP synthase, EC 6.3.5.2
   ATP + L-Glutamine + H2O + Xanthosine 5'-phosphate => AMP + L-Glutamate + GMP + 2 H+ + Diphosphate  (cytosol)
   Genes: WP_017547426.1

Genes: WP_017549348.1, WP_017547461.1, WP_017548381.1, WP_017548373.1, WP_026090237.1, WP_017548469.1, WP_017549627.1, WP_017548473.1, WP_017548474.1, WP_017548470.1, WP_017549487.1, WP_017548380.1, WP_017548378.1, WP_017547587.1, WP_017547426.1, WP_017547427.1, WP_017548475.1, WP_017548476.1, WP_017548382.1, WP_017548379.1, WP_017547395.1, WP_026090238.1, WP_017548375.1, WP_017548376.1, WP_017548377.1

Subsystem: Purine and Pyrimidine Biosynthesis